Vitamin B2 metabolism in Emergencia timonensis DSM 101844
Subsystem of AGORA2 Emergencia timonensis DSM 101844, a genome-scale metabolic model of Emergencia timonensis DSM 101844, version 2.01. It holds 10 reactions and 10 genes.

- D-ribulose 5-phosphate(2-) => 3,4-dihydroxy-2-butanone 4-phosphate + Formate + H+ in the cytosol. 3,4-Dihydroxy-2-butanone-4-phosphate synthase (EC 4.1.99.12), encoded by BN6539_RS20360.
- 4-(1-D-Ribitylamino)-5-aminouracil + 3,4-dihydroxy-2-butanone 4-phosphate => 6,7-Dimethyl-8-(1-D-ribityl)lumazine + 2 H2O + phosphate in the cytosol. riboflavin synthase (EC 2.5.1.9), encoded by ribH.
- 2 6,7-Dimethyl-8-(1-D-ribityl)lumazine => 4-(1-D-Ribitylamino)-5-aminouracil + Riboflavin in the cytosol. riboflavin synthase (EC 2.5.1.9), encoded by ribE.
- ATP + Riboflavin => ADP + FMN + H+ in the cytosol. Riboflavin Kinase (EC 2.7.1.26), encoded by BN6539_RS20660.
- ATP + FMN + H+ => FAD + Diphosphate in the cytosol. FMN Adenylyltransferase (EC 2.7.7.2), encoded by BN6539_RS20660.
- GTP + 3 H2O => 2,5-Diamino-6-hydroxy-4-(5-phosphoribosylamino)-pyrimidine + Formate + 2 H+ + Diphosphate in the cytosol. GTP cyclohydrolase II (EC 3.5.4.25), encoded by BN6539_RS20360.
- 2,5-Diamino-6-hydroxy-4-(5-phosphoribosylamino)-pyrimidine + H2O + H+ => 5-Amino-6-(5-phosphoribosylamino)uracil + Ammonium in the cytosol. diaminohydroxyphosphoribosylaminopyrimidine deaminase (EC 3.5.4.26), encoded by ribD.
- 5-Amino-6-(5-phosphoribosylamino)uracil + H+ + NADPH => 5-Amino-6-(5-phosphoribitylamino)uracil + NADP+ in the cytosol. 5-amino-6-(5-phosphoribosylamino)uracil reductase (EC 1.1.1.193), encoded by ribD.
- ATP + GTP => AMP + Guanosine 3-diphosphate 5-triphosphate + H+ in the cytosol. GTP diphosphokinase (EC 2.7.6.5), encoded by BN6539_RS18760 or BN6539_RS21050.
- H2O + NMN => phosphate + N-Ribosylnicotinamide in the cytosol. 5-Nucleotidase (dTMP) (EC 3.1.3.35, 3.1.3.5, 3.1.3.89), encoded by (BN6539_RS14940 or BN6539_RS00730) or surE.

Genes: ribD, BN6539_RS20360, BN6539_RS20660, BN6539_RS18760, BN6539_RS21050, BN6539_RS14940, BN6539_RS00730, surE, ribH, ribE